# Alanine, aspartate and glutamate metabolism - Chlamydia muridarum Nigg
KEGG pathway cmu00250
Organism: Chlamydia muridarum Nigg (Prokaryotes > Bacteria > Chlamydiota > Chlamydia)
Derived from the reference map by orthology, which does not show that the pathway is active here.
Class: Metabolism > Amino acid metabolism

[Reactions]
  L-Glutamine => D-Glucosamine 6-phosphate. L-Glutamine + D-Fructose 6-phosphate <=> L-Glutamate + D-Glucosamine 6-phosphate (R00768, EC 2.6.1.16). Catalysed by glutamine---fructose-6-phosphate transaminase (isomerizing): glmS (TC_0203).
  L-Aspartate <=> Oxaloacetate. L-Aspartate + 2-Oxoglutarate <=> Oxaloacetate + L-Glutamate (R00355, EC 2.6.1.1). Catalysed by aspartate aminotransferase: TC_0005.
